Organism: Rubripirellula lacrimiformis. Proteins placed by automatic annotation (unreviewed entries).

Sub-pathway: N(2)-acetyl-L-ornithine from L-glutamate
Step 1 of 4: amino-acid N-acetyltransferase (EC 2.3.1.1); glutamate N-acetyltransferase (EC 2.3.1.35). Genes: argJ (K227x_46140, A0A517NGE2)
  L-glutamate + acetyl-CoA = N-acetyl-L-glutamate + CoA + H(+) [RHEA:24292]
  N(2)-acetyl-L-ornithine + L-glutamate = N-acetyl-L-glutamate + L-ornithine [RHEA:15349]
Step 2 of 4: acetylglutamate kinase (EC 2.7.2.8). Genes: argB (K227x_19620, A0A517N9A6)
  N-acetyl-L-glutamate + ATP = N-acetyl-L-glutamyl 5-phosphate + ADP [RHEA:14629]
Step 3 of 4: N-acetyl-gamma-glutamyl-phosphate reductase (EC 1.2.1.38). Genes: argC (K227x_24550, A0A517NAA6)
  N-acetyl-L-glutamate 5-semialdehyde + phosphate + NADP(+) = N-acetyl-L-glutamyl 5-phosphate + NADPH + H(+) [RHEA:21588]

Sub-pathway: carbamoyl phosphate from bicarbonate
Step 1 of 1: carbamoyl-phosphate synthase (glutamine-hydrolyzing) (EC 6.3.5.5). Genes: carA (K227x_40270, A0A517NES7)
  hydrogencarbonate + L-glutamine + 2 ATP + H2O = carbamoyl phosphate + L-glutamate + 2 ADP + phosphate + 2 H(+) [RHEA:18633]
  L-glutamine + H2O = L-glutamate + NH4(+) [RHEA:15889]
Step 1 of 1: carbamoyl-phosphate synthase (glutamine-hydrolyzing) (EC 6.3.5.5); carbamoyl-phosphate synthase (ammonia) (EC 6.3.4.16). Genes: carB (K227x_52680, A0A517NI80)
  hydrogencarbonate + L-glutamine + 2 ATP + H2O = carbamoyl phosphate + L-glutamate + 2 ADP + phosphate + 2 H(+) [RHEA:18633]
  hydrogencarbonate + NH4(+) + 2 ATP = carbamoyl phosphate + 2 ADP + phosphate + 2 H(+) [RHEA:18029]

Sub-pathway: L-arginine from L-ornithine and carbamoyl phosphate
Step 2 of 3: argininosuccinate synthase (EC 6.3.4.5). Genes: argG (K227x_09010, A0A517N5X2)
  L-citrulline + L-aspartate + ATP = 2-(N(omega)-L-arginino)succinate + AMP + diphosphate + H(+) [RHEA:10932]
Step 3 of 3: argininosuccinate lyase (EC 4.3.2.1). Genes: argH (K227x_60780, A0A517NKJ8)
  2-(N(omega)-L-arginino)succinate = fumarate + L-arginine [RHEA:24020]

Pathway: L-arginine biosynthesis (amino-acid biosynthesis) in Rubripirellula lacrimiformis.
